AMP biosynthesis via de novo pathway in Petrotoga mobilis SJ95

Class: Purine metabolism. Proteins placed by automatic annotation (unreviewed entries).

Sub-pathway: AMP from IMP
Step 2 of 2: adenylosuccinate lyase (EC 4.3.2.2). Genes: Pmob_0219 (A9BJ20)
  (2S)-2-[5-amino-1-(5-phospho-beta-D-ribosyl)imidazole-4-carboxamido]succinate = 5-amino-1-(5-phospho-beta-D-ribosyl)imidazole-4-carboxamide + fumarate [RHEA:23920]
  N(6)-(1,2-dicarboxyethyl)-AMP = fumarate + AMP [RHEA:16853]
